Glycolysis in Microbispora rosea

Class: Carbohydrate degradation. Proteins placed by automatic annotation (unreviewed entries).

Sub-pathway: D-glyceraldehyde 3-phosphate and glycerone phosphate from D-glucose
Step 2 of 4: glucose-6-phosphate isomerase (EC 5.3.1.9). Genes: pgi (SAMN05421833_13448, A0A1N7GYS8)
  alpha-D-glucose 6-phosphate = beta-D-fructose 6-phosphate [RHEA:11816]
Step 3 of 4: diphosphate--fructose-6-phosphate 1-phosphotransferase (EC 2.7.1.90). Genes: pfp (SAMN05421833_101252, A0A1N6R667)
  beta-D-fructose 6-phosphate + diphosphate = beta-D-fructose 1,6-bisphosphate + phosphate + H(+) [RHEA:13613]
Step 4 of 4: fructose-bisphosphate aldolase (EC 4.1.2.13). Genes: SAMN05421833_112127 (A0A1N7CPJ3)
  beta-D-fructose 1,6-bisphosphate = D-glyceraldehyde 3-phosphate + dihydroxyacetone phosphate [RHEA:14729]

Sub-pathway: D-glyceraldehyde 3-phosphate from glycerone phosphate
Step 1 of 1: triose-phosphate isomerase (EC 5.3.1.1). Genes: tpiA (SAMN05421833_13462, A0A1N7GZA3)
  D-glyceraldehyde 3-phosphate = dihydroxyacetone phosphate [RHEA:18585]

Sub-pathway: pyruvate from D-glyceraldehyde 3-phosphate
Step 2 of 5: phosphoglycerate kinase (EC 2.7.2.3). Genes: pgk (SAMN05421833_13463, A0A1N7GZ43)
  (2R)-3-phosphoglycerate + ATP = (2R)-3-phospho-glyceroyl phosphate + ADP [RHEA:14801]
Step 3 of 5: phosphoglycerate mutase (2,3-diphosphoglycerate-dependent) (EC 5.4.2.11); phosphoglycerate mutase (2,3-diphosphoglycerate-independent) (EC 5.4.2.12). Genes: gpmA (SAMN05421833_11997, A0A1N7ESY2)
  (2R)-2-phosphoglycerate = (2R)-3-phosphoglycerate [RHEA:15901]
Step 4 of 5: phosphopyruvate hydratase (EC 4.2.1.11). Genes: eno (SAMN05421833_104260, A0A1N6WLL9)
  (2R)-2-phosphoglycerate = phosphoenolpyruvate + H2O [RHEA:10164]
Step 5 of 5: pyruvate kinase (EC 2.7.1.40). Genes: SAMN05421833_101465 (A0A1N6RPN4)
  pyruvate + ATP = phosphoenolpyruvate + ADP + H(+) [RHEA:18157]
